FMN biosynthesis in Massilia cellulosiltytica

Class: Cofactor biosynthesis. Proteins placed by automatic annotation (unreviewed entries).

Sub-pathway: FMN from riboflavin (ATP route)
Step 1 of 1: riboflavin kinase (EC 2.7.1.26); FAD synthase (EC 2.7.7.2). Genes: GPY61_13185 (A0A7X3FZH2)
  riboflavin + ATP = FMN + ADP + H(+) [RHEA:14357]
  FMN + ATP + H(+) = FAD + diphosphate [RHEA:17237]
